One subsystem of EMBL GEMs Anaerocolumna aminovalerica DSM 1283, a genome-scale metabolic model of Anaerocolumna aminovalerica DSM 1283: 8 reactions and 10 genes.
The model file names no subsystems; reactions are grouped by the subsystem or pathway that their identifiers have in BiGG, VMH, KEGG or MetaCyc, so a group may be only a fragment of its pathway.

1. Alanine racemase, EC 5.1.1.1
   L-Alanine <-> D-Alanine  (cytosol)
   Genes: WP_091687371.1 or WP_091689133.1

2. L-alanine transaminase, EC 2.6.1.2
   2-Oxoglutarate + L-Alanine <-> L-Glutamate + Pyruvate  (cytosol)
   Genes: WP_091688881.1

3. Aspartate transaminase, EC 2.6.1.1
   2-Oxoglutarate + L-Aspartate <-> L-Glutamate + Oxaloacetate  (cytosol)
   Genes: WP_091683401.1 or WP_091683700.1

4. Aspartate semialdehyde dehydrogenase  irreversible, EC 1.2.1.11
   4-Phospho-L-aspartate + H+ + NADPH -> L-Aspartate 4-semialdehyde + NADP+ + Phosphate  (cytosol)
   Genes: WP_091687397.1

5. L-asparaginase, EC 3.5.1.38
   L-Asparagine + H2O -> L-Aspartate + Ammonium  (cytosol)
   Genes: WP_091686301.1

6. Asparagine synthase (glutamine-hydrolysing), EC 6.3.5.4
   L-Aspartate + ATP + L-Glutamine + H2O -> AMP + L-Asparagine + L-Glutamate + H+ + Diphosphate  (cytosol)
   Genes: WP_091684621.1

7. Asparagine synthetase, EC 6.3.1.1
   L-Aspartate + ATP + Ammonium -> AMP + L-Asparagine + H+ + Diphosphate  (cytosol)
   Genes: WP_091685931.1

8. L-aspartase, EC 4.3.1.1
   L-Aspartate -> Fumarate + Ammonium  (cytosol)
   Genes: WP_091686308.1

Subsystem: Alanine and Aspartate Metabolism